Synthesis of DNA

Organism: Physcomitrella patens
Source: Plant Reactome R-PPA-9675868; GO: DNA replication (GO:0006260)

Inferred computationally, by protein orthology, from the curated rice pathway; names of forms and residue numbers follow that pathway's proteins.

Parent pathway: S phase
Sub-pathways:
- DNA replication Initiation (followed by: DNA strand Elongation)
- DNA strand Elongation (followed by: Maturation)
- Maturation

Members (sub-pathways included) (28): LOC112272748, LOC112273504, LOC112273523, LOC112275181, LOC112275547, LOC112275783, LOC112276967, LOC112277445, LOC112278338, LOC112278383, LOC112279378, LOC112279428, LOC112280908, LOC112284631, LOC112286868, LOC112287200, LOC112288732, LOC112288818, LOC112289285, LOC112290025, LOC112290299, LOC112290811, LOC112291289, LOC112293544, LOC112293756, LOC112293771, LOC112294185, Pp3c4_11630